Lipoprotein biosynthesis (diacylglyceryl transfer) in Planococcus citreus

Class: Protein modification. Proteins placed by automatic annotation (unreviewed entries).

Member: phosphatidylglycerol--prolipoprotein diacylglyceryl transferase (EC 2.5.1.145). Genes: lgt (DFR62_2980, A0A497YCP2)
  L-cysteinyl-[prolipoprotein] + a 1,2-diacyl-sn-glycero-3-phospho-(1'-sn-glycerol) = an S-1,2-diacyl-sn-glyceryl-L-cysteinyl-[prolipoprotein] + sn-glycerol 1-phosphate + H(+) [RHEA:56712]
